Taurine and hypotaurine metabolism - Rhizobium sophoriradicis CC511
KEGG pathway rsop00430
Organism: Rhizobium sophoriradicis CC511 (Prokaryotes > Bacteria > Alphaproteobacteria > Hyphomicrobiales)
Projected from a reference pathway through KEGG orthologs, so not all of it need apply to this organism.
Only part of this genome's gene assignments is listed here.
Class: Metabolism > Metabolism of other amino acids

Reactions:
- Taurine => 5-L-Glutamyl-taurine. (5-L-Glutamyl)-peptide + Taurine <=> Peptide + 5-L-Glutamyl-taurine (R01687, EC 2.3.2.2). Catalysed by gamma-glutamyltranspeptidase / glutathione hydrolase: ggt (N2597_09345), ggt (N2597_17105).
